Glycerophospholipid metabolism - Clostridium fermenticellae
KEGG pathway cfer00564
Organism: Clostridium fermenticellae (Prokaryotes > Bacteria > Clostridia > Clostridium)
The steps and any description are KEGG's general ones. This genome's genes are matched to them by orthology.
Class: Metabolism > Lipid metabolism

Phosphatidylethanolamine (PE) biosynthesis, PA => PS => PE (module M00093, complete in this genome)
(1) Phosphatidate => CDP-diacylglycerol. CTP + Phosphatidate <=> Diphosphate + CDP-diacylglycerol (R01799, EC 2.7.7.41). Catalysed by phosphatidate cytidylyltransferase: D4Z93_05845.
(2) CDP-diacylglycerol => Phosphatidylserine. CDP-diacylglycerol + L-Serine <=> CMP + Phosphatidylserine (R01800, EC 2.7.8.8). Catalysed by CDP-diacylglycerol---serine O-phosphatidyltransferase: pssA (D4Z93_12280).
(3) Phosphatidylserine => Phosphatidylethanolamine. Phosphatidylserine <=> Phosphatidylethanolamine + CO2 (R02055, EC 4.1.1.65). Catalysed by phosphatidylserine decarboxylase: D4Z93_00125.

Further reactions
* 1,2-Diacyl-sn-glycerol => Phosphatidate. ATP + 1,2-Diacyl-sn-glycerol <=> ADP + Phosphatidate (R02240, EC 2.7.1.107). Catalysed by diacylglycerol kinase (ATP): D4Z93_10760; diacylglycerol kinase (ATP): D4Z93_12265.
* Phosphatidylcholine => Choline phosphate + 1,2-Diacyl-sn-glycerol. Phosphatidylcholine + H2O <=> 1,2-Diacyl-sn-glycerol + Choline phosphate (R01312, EC 3.1.4.3). Catalysed by phospholipase C: D4Z93_06940.
* sn-Glycerol 3-phosphate <=> Glycerone phosphate. sn-Glycerol 3-phosphate + NAD+ <=> Glycerone phosphate + NADH + H+ (R00842, EC 1.1.1.94). Catalysed by glycerol-3-phosphate dehydrogenase (NAD(P)+): D4Z93_06890.
* 1-Acyl-sn-glycerol 3-phosphate => Phosphatidate. Phosphatidate + CoA <=> 1-Acyl-sn-glycerol 3-phosphate + Acyl-CoA (R02241, EC 2.3.1.51). Catalysed by 1-acyl-sn-glycerol-3-phosphate acyltransferase: D4Z93_12210, D4Z93_05055.
* sn-Glycerol 3-phosphate <=> Glycerone phosphate. sn-Glycerol 3-phosphate + NADP+ <=> Glycerone phosphate + NADPH + H+ (R00844, EC 1.1.1.94). Catalysed by glycerol-3-phosphate dehydrogenase (NAD(P)+): D4Z93_06890.
* sn-Glycerol 3-phosphate <=> Glycerone phosphate. sn-Glycerol 3-phosphate + FAD <=> Glycerone phosphate + FADH2 (R00848, EC 1.1.5.3). Catalysed by glycerol-3-phosphate dehydrogenase: D4Z93_09760.
* Phosphatidylethanolamine => Ethanolamine phosphate + 1,2-Diacyl-sn-glycerol. Phosphatidylethanolamine + H2O <=> 1,2-Diacyl-sn-glycerol + Ethanolamine phosphate (R02052, EC 3.1.4.3). Catalysed by phospholipase C: D4Z93_06940.
* CDP-diacylglycerol => Phosphatidylglycerophosphate. CDP-diacylglycerol + sn-Glycerol 3-phosphate <=> CMP + Phosphatidylglycerophosphate (R01801, EC 2.7.8.5). Catalysed by CDP-diacylglycerol---glycerol-3-phosphate 3-phosphatidyltransferase: pgsA (D4Z93_05945).
* Phosphatidylglycerol => 1,2-Diacyl-sn-glycerol + 1,2-Diacyl-sn-glycerol. Phosphatidylglycerol + H2O <=> 1,2-Diacyl-sn-glycerol + sn-Glycerol 3-phosphate (R02027, EC 3.1.4.3). Catalysed by phospholipase C: D4Z93_06940.
* Phosphatidylglycerol => Cardiolipin. 2 Phosphatidylglycerol <=> Cardiolipin + Glycerol (R07390, EC 2.7.8.-). Catalysed by cardiolipin synthase A/B: cls (D4Z93_04920), cls (D4Z93_05045).

Modules complete in this genome
* Phosphatidylethanolamine (PE) biosynthesis, PA => PS => PE (M00093)
